NAD(+) biosynthesis in Microbulbifer rhizosphaerae

Class: Cofactor biosynthesis. Proteins placed by automatic annotation (unreviewed entries).

Sub-pathway: iminoaspartate from L-aspartate (oxidase route)
Step 1 of 1: L-aspartate oxidase (EC 1.4.3.16). Genes: FHS09_001090 (A0A7W4W9Q8)
  L-aspartate + O2 = iminosuccinate + H2O2 [RHEA:25876]

Sub-pathway: quinolinate from iminoaspartate
Step 1 of 1: quinolinate synthase (EC 2.5.1.72). Genes: nadA (FHS09_004431, A0A7W4WG38)
  iminosuccinate + dihydroxyacetone phosphate = quinolinate + phosphate + 2 H2O + H(+) [RHEA:25888]

Sub-pathway: nicotinate D-ribonucleotide from quinolinate
Step 1 of 1: nicotinate-nucleotide diphosphorylase (carboxylating) (EC 2.4.2.19). Genes: FHS09_003800 (A0A7W4WEW5)
  nicotinate beta-D-ribonucleotide + CO2 + diphosphate = quinolinate + 5-phospho-alpha-D-ribose 1-diphosphate + 2 H(+) [RHEA:12733]

Sub-pathway: deamido-NAD(+) from nicotinate D-ribonucleotide
Step 1 of 1: nicotinate-nucleotide adenylyltransferase (EC 2.7.7.18). Genes: nadD (FHS09_002071, A0A7W4WCK8)
  nicotinate beta-D-ribonucleotide + ATP + H(+) = deamido-NAD(+) + diphosphate [RHEA:22860]

Sub-pathway: NAD(+) from deamido-NAD(+) (L-Gln route)
Step 1 of 1: NAD(+) synthase (glutamine-hydrolyzing) (EC 6.3.5.1). Genes: nadE (FHS09_003873, A0A7W4WG56)
  deamido-NAD(+) + L-glutamine + ATP + H2O = L-glutamate + AMP + diphosphate + NAD(+) + H(+) [RHEA:24384]
